Proline degradation in Parascardovia denticolens DSM 10105 JCM 12538

Genome GCF_001042675.1 (Actinomycetota); 1 of 2 orthologous groups present.

- AdhE, Succinate-semialdehyde dehydrogenase (COG1012; EC 1.2.1.16): PSDT_RS06810 (WP_036737368.1, 897 aa)
Not found in this genome: PutA (COG0506)
